Vesicle trafficking > Golgi-ER retrograde trafficking
Trochodendron aralioides, MapMan bin assignment (PLAZA 5.0)

Identifier: 22.2
Parent bin: Vesicle trafficking
Child terms with annotated genes: Vesicle trafficking > Golgi-ER retrograde trafficking > Coat protein I (COPI) coatomer machinery (21); Vesicle trafficking > Golgi-ER retrograde trafficking > protein cargo receptor activities (21); Vesicle trafficking > Golgi-ER retrograde trafficking > vesicle tethering (25)

Vesicle trafficking > Golgi-ER retrograde trafficking > Coat protein I (COPI) coatomer machinery (21):
TAR376G1169, TAR381G0184, TAR381G1467, TAR381G1644, TAR381G1725, TAR383G0663, TAR383G0836, TAR383G1093, TAR624G1338, TAR625G0510, TAR625G1487, TAR626G1401, TAR626G1906, TAR627G0684, TAR628G0664, TAR628G1311, TAR628G1536, TAR629G0954, TAR629G1114, TAR629G2923, TAR636G0456

Vesicle trafficking > Golgi-ER retrograde trafficking > protein cargo receptor activities (21):
TAR365G1071, TAR376G0170, TAR376G1192, TAR376G1216, TAR381G0520, TAR381G1291, TAR381G1501, TAR381G1693, TAR623G0454, TAR624G1260, TAR625G0018, TAR627G0313, TAR627G0892, TAR627G1168, TAR628G0007, TAR628G0273, TAR628G1431, TAR628G1715, TAR629G1259, TAR629G1473, TAR636G1847

Vesicle trafficking > Golgi-ER retrograde trafficking > vesicle tethering (25):
- TAR622G0482
- TAR626G0164
- TAR633G0565
- TAR629G0221
- TAR383G0271
- TAR383G0849
- TAR636G0110
- TAR383G1054
- TAR362G0544
- TAR374G0871
- TAR629G1237
- TAR371G0980
- TAR375G0699
- TAR626G1364
- TAR082G0001
- TAR633G0098
- TAR636G3264
- TAR626G0857
- TAR375G1104
- TAR636G1728
- TAR636G1540
- TAR629G2876
- TAR629G0820
- TAR636G0053
- TAR629G2316
